L-lysine degradation via saccharopine pathway in Sphingomonas ginsenosidimutans

Class: Amino-acid degradation. Proteins placed by automatic annotation (unreviewed entries).

Sub-pathway: glutaryl-CoA from L-lysine
Step 6 of 6: dihydrolipoyllysine-residue succinyltransferase (EC 2.3.1.61). Genes: COA17_09960 (A0A2A4HWD5)
  N(6)-[(R)-dihydrolipoyl]-L-lysyl-[protein] + succinyl-CoA = N(6)-[(R)-S(8)-succinyldihydrolipoyl]-L-lysyl-[protein] + CoA [RHEA:15213]
